Organism: Rattus norvegicus (translated from human by orthology)

Regulation collected from pathway and interaction resources:
1. Atr acts on [this gene product] [SPIKE; PMID 18077418]
2. A6ILF7 represses transcription of [this gene product] [ExTRI, NTNU.Curated; PMID 22871540]
3. B0BMU5 induces transcription of [this gene product] [NTNU.Curated; PMID 22871540]
4. Binding partners, no direction known: Tor1a [HINT, HPRD, IntAct, SPIKE; PMID 15767459, 23569223, 25352667, 27490483, 33961781, 17145710]

Target: Tor1aip2
Identifier: Q6P752
Protein name: Torsin-1A-interacting protein 2